Pathway: C5-Branched dibasic acid metabolism - Streptomyces longhuiensis
KEGG pathway slon00660
Organism: Streptomyces longhuiensis (Prokaryotes > Bacteria > Actinomycetota > Streptomyces)
Projected from a reference pathway through KEGG orthologs, so not all of it need apply to this organism.
Class: Metabolism > Carbohydrate metabolism

## Isoleucine biosynthesis, pyruvate => 2-oxobutanoate (module M00535, partly present)
(1) Pyruvate => (R)-2-Methylmalate. Reaction R07399. No gene is listed for this step.
(2) (R)-2-Methylmalate <=> 2-Methylmaleate. (R)-2-Methylmalate <=> 2-Methylmaleate + H2O (R03896, EC 4.2.1.35). Catalysed by 3-isopropylmalate/(R)-2-methylmalate dehydratase large subunit: leuC (LGI35_30500); 3-isopropylmalate/(R)-2-methylmalate dehydratase small subunit: leuD (LGI35_30505).
(3) 2-Methylmaleate <=> D-erythro-3-Methylmalate. 2-Methylmaleate + H2O <=> D-erythro-3-Methylmalate (R03898, EC 4.2.1.35). Catalysed by 3-isopropylmalate/(R)-2-methylmalate dehydratase large subunit: leuC; 3-isopropylmalate/(R)-2-methylmalate dehydratase small subunit: leuD.
(4) D-erythro-3-Methylmalate <=> 2-Oxobutanoate. 2-Oxobutanoate + CO2 + NADH + H+ <=> D-erythro-3-Methylmalate + NAD+ (R00994, EC 1.1.1.85). Catalysed by 3-isopropylmalate dehydrogenase: LGI35_30300.

## Further reactions
* Pyruvate => (S)-2-Acetolactate. (S)-2-Acetolactate + CO2 <=> 2 Pyruvate (R00226, EC 2.2.1.6). Catalysed by acetolactate synthase I/II/III large subunit: LGI35_04840, LGI35_11575, LGI35_17795, LGI35_30220, LGI35_35595, LGI35_39640, LGI35_44185; acetolactate synthase I/III small subunit: ilvN (LGI35_30225).
* Itaconate <=> Itaconyl-CoA. ATP + Itaconate + CoA <=> ADP + Orthophosphate + Itaconyl-CoA (R02404, EC 6.2.1.5). Catalysed by succinyl-CoA synthetase alpha subunit: sucD (LGI35_26950), sucD (LGI35_34910); succinyl-CoA synthetase beta subunit: sucC (LGI35_26945), sucC (LGI35_34905).
* Itaconyl-CoA <=> Itaconate. Succinyl-CoA + Itaconate <=> Succinate + Itaconyl-CoA (R02407, EC 2.8.3.-). Catalysed by itaconate CoA-transferase: LGI35_34995.
* (S)-2-Methylmalate <=> (3S)-Citramalyl-CoA. Succinyl-CoA + (S)-2-Methylmalate <=> Succinate + (3S)-Citramalyl-CoA (R03154, EC 2.8.3.22). Catalysed by itaconate CoA-transferase: LGI35_34995.

## Compounds on the reference map, across all species
Pyruvate; Acetyl-CoA; L-Glutamate; 2-Oxoglutarate; Acetate; Glyoxylate; Propanoyl-CoA; 2-Oxobutanoate; cis-Aconitate; Itaconate; Itaconyl-CoA; 4-Methylene-L-glutamate; (R)-Acetoin; (3S)-Citramalyl-CoA; 4-Methylene-L-glutamine; Mesaconate; 2-Methylmaleate; trans-Aconitate; (R)-2-Methylmalate; (S)-2-Methylmalate; 2-Hydroxyglutarate; Propanoyl phosphate; L-threo-3-Methylaspartate; (S)-2-Acetolactate; L-erythro-3-Methylmalyl-CoA; 2-Methylfumaryl-CoA; L-threo-3-Methylmalate; Methyloxaloacetate; D-threo-3-Methylmalate; D-erythro-3-Methylmalate; Parapyruvate; 4-Hydroxy-4-methylglutamate; 4-Methylene-2-oxoglutarate; 4-Methyl-L-glutamate; 2-Hydroxyparaconate

## Related pathways
* Glycolysis / Gluconeogenesis; Citrate cycle (TCA cycle); Alanine, aspartate and glutamate metabolism; Valine, leucine and isoleucine biosynthesis; Pyruvate metabolism; Propanoate metabolism; Nicotinate and nicotinamide metabolism
